Phenylalanine, tyrosine and tryptophan biosynthesis - Botrytis cinerea (gray mold)
KEGG pathway bfu00400
Organism: Botrytis cinerea (gray mold) (Eukaryotes > Fungi > Ascomycetes > Leotiomycetes)
Genes are placed on KEGG's reference pathway by orthology. The organism may not use every step.
Class: Metabolism > Amino acid metabolism

[Shikimate pathway, phosphoenolpyruvate + erythrose-4P => chorismate (module M00022, complete in this genome)]
Step 1: Phosphoenolpyruvate + D-Erythrose 4-phosphate => 2-Dehydro-3-deoxy-D-arabino-heptonate 7-phosphate. Phosphoenolpyruvate + D-Erythrose 4-phosphate + H2O <=> 2-Dehydro-3-deoxy-D-arabino-heptonate 7-phosphate + Orthophosphate (R01826, EC 2.5.1.54). Catalysed by 3-deoxy-7-phosphoheptulonate synthase: BCIN_01g06800, BCIN_01g10330, BCIN_01g08780.
Step 2: 2-Dehydro-3-deoxy-D-arabino-heptonate 7-phosphate => 3-Dehydroquinate. 2-Dehydro-3-deoxy-D-arabino-heptonate 7-phosphate <=> 3-Dehydroquinate + Orthophosphate (R03083, EC 4.2.3.4). Catalysed by 3-dehydroquinate synthase: BCIN_12g01960; pentafunctional AROM polypeptide: BCIN_13g04430.
Step 3: 3-Dehydroquinate <=> 3-Dehydroshikimate. 3-Dehydroquinate <=> 3-Dehydroshikimate + H2O (R03084, EC 4.2.1.10). Catalysed by 3-dehydroquinate dehydratase I: BCIN_09g00160; 3-dehydroquinate dehydratase II: BCIN_09g06570; pentafunctional AROM polypeptide: BCIN_13g04430.
Step 4: 3-Dehydroshikimate <=> Shikimate. Shikimate + NADP+ <=> 3-Dehydroshikimate + NADPH + H+ (R02413, EC 1.1.1.25). Catalysed by pentafunctional AROM polypeptide: BCIN_13g04430.
Step 5: Shikimate => Shikimate 3-phosphate. ATP + Shikimate <=> ADP + Shikimate 3-phosphate (R02412, EC 2.7.1.71). Catalysed by pentafunctional AROM polypeptide: BCIN_13g04430.
Step 6: Shikimate 3-phosphate <=> 5-O-(1-Carboxyvinyl)-3-phosphoshikimate. Phosphoenolpyruvate + Shikimate 3-phosphate <=> Orthophosphate + 5-O-(1-Carboxyvinyl)-3-phosphoshikimate (R03460, EC 2.5.1.19). Catalysed by pentafunctional AROM polypeptide: BCIN_13g04430.
Step 7: 5-O-(1-Carboxyvinyl)-3-phosphoshikimate => Chorismate. 5-O-(1-Carboxyvinyl)-3-phosphoshikimate <=> Chorismate + Orthophosphate (R01714, EC 4.2.3.5). Catalysed by chorismate synthase: Bcaro2 (BCIN_04g02970).

[Tryptophan biosynthesis, chorismate => tryptophan (module M00023, complete in this genome)]
Step 1: Chorismate => Anthranilate. Chorismate + Ammonia <=> Anthranilate + Pyruvate + H2O (R00985, EC 4.1.3.27). Catalysed by anthranilate synthase component I: Bctrp2 (BCIN_14g02360); anthranilate synthase / indole-3-glycerol phosphate synthase / phosphoribosylanthranilate isomerase: BCIN_05g06730. Alternatively: Chorismate + L-Glutamine <=> Anthranilate + Pyruvate + L-Glutamate (R00986, EC 4.1.3.27). Catalysed by anthranilate synthase component I: Bctrp2; anthranilate synthase / indole-3-glycerol phosphate synthase / phosphoribosylanthranilate isomerase: BCIN_05g06730.
Step 2: Anthranilate <=> N-(5-Phospho-D-ribosyl)anthranilate. N-(5-Phospho-D-ribosyl)anthranilate + Diphosphate <=> Anthranilate + 5-Phospho-alpha-D-ribose 1-diphosphate (R01073, EC 2.4.2.18). Catalysed by anthranilate phosphoribosyltransferase: Bctrp4 (BCIN_11g04640).
Step 3: N-(5-Phospho-D-ribosyl)anthranilate <=> 1-(2-Carboxyphenylamino)-1-deoxy-D-ribulose 5-phosphate (R03509, EC 5.3.1.24). Catalysed by anthranilate synthase / indole-3-glycerol phosphate synthase / phosphoribosylanthranilate isomerase: BCIN_05g06730.
Step 4: 1-(2-Carboxyphenylamino)-1-deoxy-D-ribulose 5-phosphate <=> Indoleglycerol phosphate. 1-(2-Carboxyphenylamino)-1-deoxy-D-ribulose 5-phosphate <=> Indoleglycerol phosphate + CO2 + H2O (R03508, EC 4.1.1.48). Catalysed by anthranilate synthase / indole-3-glycerol phosphate synthase / phosphoribosylanthranilate isomerase: BCIN_05g06730.
Step 5: Indoleglycerol phosphate <=> L-Tryptophan. L-Serine + Indoleglycerol phosphate <=> L-Tryptophan + D-Glyceraldehyde 3-phosphate + H2O (R02722, EC 4.2.1.20). Catalysed by tryptophan synthase: Bctrp5 (BCIN_04g03060).

[Phenylalanine biosynthesis, chorismate => phenylpyruvate => phenylalanine (module M00024, complete in this genome)]
Step 1: Chorismate <=> Prephenate (R01715, EC 5.4.99.5). Catalysed by chorismate mutase: Bcaro7 (BCIN_12g05000).
Step 2: Prephenate => Phenylpyruvate. Prephenate <=> Phenylpyruvate + H2O + CO2 (R01373, EC 4.2.1.51). Catalysed by prephenate dehydratase: Bcpha2 (BCIN_03g02670).
Step 3: Phenylpyruvate <=> L-Phenylalanine. L-Phenylalanine + 2-Oxoglutarate <=> Phenylpyruvate + L-Glutamate (R00694, EC 2.6.1.1, 2.6.1.5, 2.6.1.57, 2.6.1.9). Catalysed by histidinol-phosphate aminotransferase: Bchis5 (BCIN_07g03130); aromatic amino acid aminotransferase I / 2-aminoadipate transaminase: Bcaro8 (BCIN_07g04780); aspartate aminotransferase, cytoplasmic: BCIN_12g05550, Bcaat2 (BCIN_01g01410); aspartate aminotransferase, mitochondrial: BCIN_04g03330.

[Tyrosine biosynthesis, chorismate => HPP => tyrosine (module M00025, complete in this genome)]
Step 1: Chorismate <=> Prephenate. Reaction R01715 (Bcaro7), as in step 1 of module M00024.
Step 2: Prephenate <=> 3-(4-Hydroxyphenyl)pyruvate. Prephenate + NADP+ <=> 3-(4-Hydroxyphenyl)pyruvate + CO2 + NADPH + H+ (R01730, EC 1.3.1.13). Catalysed by prephenate dehydrogenase (NADP+): Bctyr1 (BCIN_03g06980).
Step 3: 3-(4-Hydroxyphenyl)pyruvate <=> L-Tyrosine. L-Tyrosine + 2-Oxoglutarate <=> 3-(4-Hydroxyphenyl)pyruvate + L-Glutamate (R00734, EC 2.6.1.1, 2.6.1.5, 2.6.1.57, 2.6.1.9). Catalysed by histidinol-phosphate aminotransferase: Bchis5; aromatic amino acid aminotransferase I / 2-aminoadipate transaminase: Bcaro8; aspartate aminotransferase, cytoplasmic: BCIN_12g05550, Bcaat2; aspartate aminotransferase, mitochondrial: BCIN_04g03330.

[Further reactions]
* L-Arogenate => L-Phenylalanine. L-Arogenate <=> L-Phenylalanine + H2O + CO2 (R00691, EC 4.2.1.51). Catalysed by prephenate dehydratase: Bcpha2.
* 3-Dehydroshikimate => 3,4-Dihydroxybenzoate. 3-Dehydroshikimate <=> 3,4-Dihydroxybenzoate + H2O (R01627, EC 4.2.1.118). Catalysed by 3-dehydroshikimate dehydratase: BCIN_09g06540, BCIN_06g00850.
* Quinate <=> 3-Dehydroquinate. Quinate + NAD+ <=> 3-Dehydroquinate + NADH + H+ (R01872, EC 1.1.1.24). Catalysed by quinate dehydrogenase: BCIN_06g00810.

[Modules complete in this genome]
* Shikimate pathway, phosphoenolpyruvate + erythrose-4P => chorismate (M00022)
* Tryptophan biosynthesis, chorismate => tryptophan (M00023)
* Phenylalanine biosynthesis, chorismate => phenylpyruvate => phenylalanine (M00024)
* Tyrosine biosynthesis, chorismate => HPP => tyrosine (M00025)
